Iron-sulfur cluster biosynthesis in Anaerocolumna aminovalerica

Class: Cofactor biosynthesis. Proteins placed by automatic annotation (unreviewed entries).

Member: cysteine desulfurase (EC 2.8.1.7). Genes: iscS (SAMN04489757_11350, A0A1I5FCP6)
  (sulfur carrier)-H + L-cysteine = (sulfur carrier)-SH + L-alanine [RHEA:43892]
